# Carbon fixation pathways in prokaryotes - Pseudoalteromonas luteoviolacea
KEGG pathway plz00720
Organism: Pseudoalteromonas luteoviolacea (Prokaryotes > Bacteria > other Gammaproteobacteria > Pseudoalteromonas)
The steps and any description are KEGG's general ones. This genome's genes are matched to them by orthology.
Class: Metabolism > Energy metabolism

[Phosphate acetyltransferase-acetate kinase pathway, acetyl-CoA => acetate (module M00579, complete in this genome)]
Step 1: Acetyl-CoA <=> Acetyl phosphate. Acetyl-CoA + Orthophosphate <=> CoA + Acetyl phosphate (R00230, EC 2.3.1.8). Catalysed by phosphate acetyltransferase: S4054249_12160.
Step 2: Acetyl phosphate <=> Acetate. ATP + Acetate <=> ADP + Acetyl phosphate (R00315, EC 2.7.2.1). Catalysed by acetate kinase: S4054249_12155.

[Reductive citrate cycle (Arnon-Buchanan cycle) (module M00173, partly present)]
Step 1: Acetyl-CoA => Pyruvate. Reaction R01196 or R10866. No gene is listed for this step.
Step 2: Pyruvate => Phosphoenolpyruvate. ATP + Pyruvate + H2O <=> AMP + Phosphoenolpyruvate + Orthophosphate (R00199, EC 2.7.9.2). Catalysed by pyruvate, water dikinase: S4054249_23160.
Step 3: Phosphoenolpyruvate => Oxaloacetate. Orthophosphate + Oxaloacetate <=> H2O + Phosphoenolpyruvate + CO2 (R00345, EC 4.1.1.31). Catalysed by phosphoenolpyruvate carboxylase: S4054249_21785.
Step 4: Oxaloacetate => (S)-Malate. (S)-Malate + NAD+ <=> Oxaloacetate + NADH + H+ (R00342, EC 1.1.1.37). Catalysed by malate dehydrogenase: S4054249_04865.
Step 5: (S)-Malate <=> Fumarate. (S)-Malate <=> Fumarate + H2O (R01082, EC 4.2.1.2). Catalysed by fumarate hydratase, class I: S4054249_14980; fumarate hydratase, class II: aspA (S4054249_20375).
Step 6: Fumarate <=> Succinate. Quinone + Succinate <=> Hydroquinone + Fumarate (R02164, EC 1.3.5.1). Catalysed by succinate dehydrogenase flavoprotein subunit: sdhA (S4054249_12090); succinate dehydrogenase iron-sulfur subunit: sdhB (S4054249_12085); succinate dehydrogenase cytochrome b subunit: S4054249_12100, S4054249_02865; succinate dehydrogenase membrane anchor subunit: sdhD (S4054249_12095), S4054249_02870.
Step 7: Succinate => Succinyl-CoA. ATP + Succinate + CoA <=> ADP + Orthophosphate + Succinyl-CoA (R00405, EC 6.2.1.5). Catalysed by succinyl-CoA synthetase alpha subunit: S4054249_12065; succinyl-CoA synthetase beta subunit: sucC (S4054249_12070).
Step 8: Succinyl-CoA => 2-Oxoglutarate. Reaction R01197. No gene is listed for this step.
Step 9: 2-Oxoglutarate => Isocitrate. Isocitrate + NADP+ <=> 2-Oxoglutarate + CO2 + NADPH + H+ (R00267, EC 1.1.1.42). Catalysed by isocitrate dehydrogenase: S4054249_09385.
Step 10: Isocitrate => cis-Aconitate. Isocitrate <=> cis-Aconitate + H2O (R01900, EC 4.2.1.3). Catalysed by aconitate hydratase 2 / 2-methylisocitrate dehydratase: S4054249_14330, S4054249_01040.
Step 11: cis-Aconitate => Citrate. Citrate <=> cis-Aconitate + H2O (R01325, EC 4.2.1.3). Catalysed by aconitate hydratase 2 / 2-methylisocitrate dehydratase: S4054249_14330, S4054249_01040.
Step 12: Citrate => (3S)-Citryl-CoA. Reaction R01322. No gene is listed for this step.
Step 13: (3S)-Citryl-CoA => Oxaloacetate + Acetyl-CoA. Reaction R00354. No gene is listed for this step.

[Further reactions]
Acetyl-CoA => Malonyl-CoA. ATP + Acetyl-CoA + HCO3- <=> ADP + Orthophosphate + Malonyl-CoA (R00742, EC 6.4.1.2). Catalysed by acetyl-CoA carboxylase, biotin carboxylase subunit: S4054249_01825; acetyl-CoA carboxylase carboxyl transferase subunit alpha: S4054249_06695; acetyl-CoA carboxylase carboxyl transferase subunit beta: S4054249_17085; acetyl-CoA carboxylase biotin carboxyl carrier protein: S4054249_01830.
Acetoacetyl-CoA => Acetyl-CoA. 2 Acetyl-CoA <=> CoA + Acetoacetyl-CoA (R00238, EC 2.3.1.9). Catalysed by acetyl-CoA C-acetyltransferase: S4054249_13900.
10-Formyltetrahydrofolate => 5,10-Methenyltetrahydrofolate. 5,10-Methenyltetrahydrofolate + H2O <=> 10-Formyltetrahydrofolate + H+ (R01655, EC 3.5.4.9). Catalysed by methylenetetrahydrofolate dehydrogenase (NADP+) / methenyltetrahydrofolate cyclohydrolase: S4054249_16955.
5,10-Methenyltetrahydrofolate => 5,10-Methylenetetrahydrofolate. 5,10-Methylenetetrahydrofolate + NADP+ <=> 5,10-Methenyltetrahydrofolate + NADPH (R01220, EC 1.5.1.5). Catalysed by methylenetetrahydrofolate dehydrogenase (NADP+) / methenyltetrahydrofolate cyclohydrolase: S4054249_16955.
Acetate => Acetyl-CoA. ATP + Acetate + CoA <=> AMP + Diphosphate + Acetyl-CoA (R00235, EC 6.2.1.1). Catalysed by acetyl-CoA synthetase: S4054249_03705.

[Modules complete in this genome]
Phosphate acetyltransferase-acetate kinase pathway, acetyl-CoA => acetate (M00579)
